A KEGG organism pathway
Organism: Streptomyces anulatus (Prokaryotes > Bacteria > Actinomycetota > Streptomyces)
Derived from the reference map by orthology, which does not show that the pathway is active here.
Only part of this genome's gene assignments is listed here.

Reaction sequence 1
(1) Phosphoenolpyruvate + CO2 => Oxaloacetate. Orthophosphate + Oxaloacetate <=> H2O + Phosphoenolpyruvate + CO2 (R00345, EC 4.1.1.31). Catalysed by phosphoenolpyruvate carboxylase: ppc (KZO11_13965).
(2) Oxaloacetate => (S)-Malate. (S)-Malate + NAD+ <=> Oxaloacetate + NADH + H+ (R00342, EC 1.1.1.37). Catalysed by malate dehydrogenase: KZO11_23290.

Reaction sequence 2 (genes listed for only part of it)
(1) CO2 + D-Ribulose 1,5-bisphosphate => 3-Phospho-D-glycerate. Reaction R00024.
(2) 3-Phospho-D-glycerate => 3-Phospho-D-glyceroyl phosphate. ATP + 3-Phospho-D-glycerate <=> ADP + 3-Phospho-D-glyceroyl phosphate (R01512, EC 2.7.2.3). Catalysed by phosphoglycerate kinase: KZO11_07185.
(3) 3-Phospho-D-glyceroyl phosphate => D-Glyceraldehyde 3-phosphate. D-Glyceraldehyde 3-phosphate + Orthophosphate + NAD+ <=> 3-Phospho-D-glyceroyl phosphate + NADH + H+ (R01061, EC 1.2.1.12). Catalysed by glyceraldehyde 3-phosphate dehydrogenase (phosphorylating): gap (KZO11_07190), KZO11_33015.
(4) D-Glyceraldehyde 3-phosphate <=> Glycerone phosphate (R01015, EC 5.3.1.1). Catalysed by triosephosphate isomerase (TIM): tpiA (KZO11_07180).
(5) D-Glyceraldehyde 3-phosphate + Glycerone phosphate => D-Fructose 1,6-bisphosphate. D-Fructose 1,6-bisphosphate <=> Glycerone phosphate + D-Glyceraldehyde 3-phosphate (R01068, EC 4.1.2.13). Catalysed by fructose-bisphosphate aldolase, class II: fbaA (KZO11_19230), KZO11_37170.
(6) D-Fructose 1,6-bisphosphate => D-Fructose 6-phosphate. D-Fructose 1,6-bisphosphate + H2O <=> D-Fructose 6-phosphate + Orthophosphate (R00762, EC 3.1.3.11). Catalysed by fructose-1,6-bisphosphatase II: glpX (KZO11_24360).
(7) D-Fructose 6-phosphate + D-Glyceraldehyde 3-phosphate <=> D-Erythrose 4-phosphate + D-Xylulose 5-phosphate (R01067, EC 2.2.1.1). Catalysed by transketolase: tkt (KZO11_07115), tkt (KZO11_11060), KZO11_33095, KZO11_35630, KZO11_35635.
(8) D-Erythrose 4-phosphate + Glycerone phosphate => Sedoheptulose 1,7-bisphosphate. Sedoheptulose 1,7-bisphosphate <=> Glycerone phosphate + D-Erythrose 4-phosphate (R01829, EC 4.1.2.13). Catalysed by fructose-bisphosphate aldolase, class II: fbaA, KZO11_37170.
(9) From the product of step 7: D-Erythrose 4-phosphate + D-Fructose 6-phosphate => Sedoheptulose 7-phosphate + D-Glyceraldehyde 3-phosphate. Sedoheptulose 7-phosphate + D-Glyceraldehyde 3-phosphate <=> D-Erythrose 4-phosphate + D-Fructose 6-phosphate (R08575, EC 2.2.1.2). Catalysed by transaldolase: tal (KZO11_07120).
(10) From the product of step 8: Sedoheptulose 1,7-bisphosphate => Sedoheptulose 7-phosphate. Reaction R01845.
(11) Sedoheptulose 7-phosphate + D-Glyceraldehyde 3-phosphate <=> D-Ribose 5-phosphate + D-Xylulose 5-phosphate (R01641, EC 2.2.1.1). Catalysed by transketolase: tkt, KZO11_33095, KZO11_35630, KZO11_35635.
(12) D-Ribose 5-phosphate <=> D-Ribulose 5-phosphate (R01056, EC 5.3.1.6). Catalysed by ribose 5-phosphate isomerase B: KZO11_11020.
(13) From the product of step 11: D-Xylulose 5-phosphate => D-Ribulose 5-phosphate. D-Ribulose 5-phosphate <=> D-Xylulose 5-phosphate (R01529, EC 5.1.3.1). Catalysed by ribulose-phosphate 3-epimerase: rpe (KZO11_04700).
(14) D-Ribulose 5-phosphate => D-Ribulose 1,5-bisphosphate. Reaction R01523.

Further reactions
- Pyruvate => Phosphoenolpyruvate. ATP + Pyruvate + Orthophosphate <=> AMP + Phosphoenolpyruvate + Diphosphate (R00206, EC 2.7.9.1). Catalysed by pyruvate, orthophosphate dikinase: ppdK (KZO11_10275).

The pathway described above: Carbon fixation in photosynthetic organisms - Streptomyces anulatus
KEGG pathway sanl00710
Class: Metabolism > Energy metabolism

Modules complete in this genome
- CAM (Crassulacean acid metabolism), dark (M00168)
